7-cyano-7-deazaguanine biosynthesis in Paenibacillus aquistagni

Class: Purine metabolism. Proteins placed by automatic annotation (unreviewed entries).

Member: 6-carboxytetrahydropterin synthase (EC 4.1.2.50). Genes: SAMN06295960_4830 (A0A1X7LZ63)
  7,8-dihydroneopterin 3'-triphosphate + H2O = 6-carboxy-5,6,7,8-tetrahydropterin + triphosphate + acetaldehyde + 2 H(+) [RHEA:27966]
Member: 7-carboxy-7-deazaguanine synthase (EC 4.3.99.3). Genes: queE (SAMN06295960_4831, A0A1X7M0F6)
  6-carboxy-5,6,7,8-tetrahydropterin + H(+) = 7-carboxy-7-carbaguanine + NH4(+) [RHEA:27974]
Member: 7-cyano-7-deazaguanine synthase (EC 6.3.4.20). Genes: queC (SAMN06295960_4829, A0A1X7LZV1)
  7-carboxy-7-carbaguanine + NH4(+) + 2 ATP = 7-cyano-7-carbaguanine + 2 AMP + 2 diphosphate + 2 H(+) [RHEA:27982]
